16bestgem Dictyota dichotoma MALE: NADPH repair (prokaryotes)
Organism: Dictyota dichotoma
3 reactions and 4 genes.

1. RXN-20456
   NADPH + H2O → (R)-NADPHX  (cytosol)

2. (6R)-6beta-hydroxy-1,4,5,6-tetrahydronicotinamide-adenine-dinucleotide-phosphate 6-epimerase
   (R)-NADPHX → (S)-NADPHX  (cytosol)
   Genes: (D_dichotoma_M_contig36_12118_1) or (D_dichotoma_M_contig641_17357_1) or (D_dichotoma_M_contig106_550_1) or (D_dichotoma_M_contig945_20167_1 and D_dichotoma_M_contig106_550_1)

3. RXN-20457
   NADPH + H2O → (S)-NADPHX  (cytosol)